# Pentose phosphate pathway - Mycolicibacterium sediminis
KEGG pathway msei00030
Organism: Mycolicibacterium sediminis (Prokaryotes > Bacteria > Actinomycetota > Mycolicibacterium)
Genes are placed on KEGG's reference pathway by orthology. The organism may not use every step.
Class: Metabolism > Carbohydrate metabolism

The pentose phosphate pathway is a process of glucose turnover that produces NADPH as reducing equivalents and pentoses as essential parts of nucleotides. There are two different phases in the pathway. One is irreversible oxidative phase in which glucose-6P is converted to ribulose-5P by oxidative decarboxylation, and NADPH is generated. The other is reversible non-oxidative phase in which phosphorylated sugars are interconverted to generate xylulose-5P, ribulose-5P, and ribose-5P. Phosphoribosyl pyrophosphate (PRPP) formed from ribose-5P is an activated compound used in the biosynthesis of histidine and purine/pyrimidine nucleotides. This pathway map also shows the Entner-Doudoroff pathway where 6-P-gluconate is dehydrated and then cleaved into pyruvate and glyceraldehyde-3P.

## Pentose phosphate pathway (Pentose phosphate cycle) (module M00004, complete in this genome)
(1) beta-D-Glucose 6-phosphate => D-Glucono-1,5-lactone 6-phosphate. beta-D-Glucose 6-phosphate + NADP+ <=> D-Glucono-1,5-lactone 6-phosphate + NADPH + H+ (R02736, EC 1.1.1.363, 1.1.1.49). Catalysed by glucose-6-phosphate 1-dehydrogenase: zwf_1 (MSEDJ_00310), zwf_2 (MSEDJ_18040), zwf_3 (MSEDJ_38040). Alternatively: beta-D-Glucose 6-phosphate + NAD+ <=> D-Glucono-1,5-lactone 6-phosphate + NADH + H+ (R10907, EC 1.1.1.363). Catalysed by glucose-6-phosphate 1-dehydrogenase: zwf_1, zwf_2, zwf_3.
(2) D-Glucono-1,5-lactone 6-phosphate => 6-Phospho-D-gluconate. D-Glucono-1,5-lactone 6-phosphate + H2O <=> 6-Phospho-D-gluconate (R02035, EC 3.1.1.31). Catalysed by 6-phosphogluconolactonase: pgl (MSEDJ_38020).
(3) 6-Phospho-D-gluconate => D-Ribulose 5-phosphate. 6-Phospho-D-gluconate + NADP+ <=> D-Ribulose 5-phosphate + CO2 + NADPH + H+ (R01528, EC 1.1.1.44). Catalysed by 6-phosphogluconate dehydrogenase: MSEDJ_12980, gnd (MSEDJ_41910). Alternatively: 6-Phospho-D-gluconate + NAD+ <=> D-Ribulose 5-phosphate + CO2 + NADH + H+ (R10221, EC 1.1.1.343). Catalysed by 6-phosphogluconate dehydrogenase: MSEDJ_12980, gnd.
(4) D-Ribulose 5-phosphate <=> D-Xylulose 5-phosphate (R01529, EC 5.1.3.1). Catalysed by ribulose-phosphate 3-epimerase: rpe (MSEDJ_37700), MSEDJ_42160.
(5) From the product of step 3: D-Ribulose 5-phosphate <=> D-Ribose 5-phosphate. D-Ribose 5-phosphate <=> D-Ribulose 5-phosphate (R01056, EC 5.3.1.6). Catalysed by ribose 5-phosphate isomerase B: derI2 (MSEDJ_10900), derI1 (MSEDJ_44910), MSEDJ_49470.
(6) D-Ribose 5-phosphate + D-Xylulose 5-phosphate <=> Sedoheptulose 7-phosphate + D-Glyceraldehyde 3-phosphate. Sedoheptulose 7-phosphate + D-Glyceraldehyde 3-phosphate <=> D-Ribose 5-phosphate + D-Xylulose 5-phosphate (R01641, EC 2.2.1.1). Catalysed by transketolase: MSEDJ_30680, MSEDJ_30690, tkt (MSEDJ_38060).
(7) Sedoheptulose 7-phosphate + D-Glyceraldehyde 3-phosphate <=> D-Erythrose 4-phosphate + D-Fructose 6-phosphate (R08575, EC 2.2.1.2). Catalysed by transaldolase: tal (MSEDJ_38050).
(8) D-Erythrose 4-phosphate + D-Xylulose 5-phosphate <=> D-Fructose 6-phosphate + D-Glyceraldehyde 3-phosphate. D-Fructose 6-phosphate + D-Glyceraldehyde 3-phosphate <=> D-Erythrose 4-phosphate + D-Xylulose 5-phosphate (R01067, EC 2.2.1.1). Catalysed by transketolase: MSEDJ_30680, MSEDJ_30690, tkt.
(9) D-Fructose 6-phosphate <=> alpha-D-Glucose 6-phosphate. alpha-D-Glucose 6-phosphate <=> D-Fructose 6-phosphate (R13199, EC 5.3.1.9). Catalysed by glucose-6-phosphate isomerase: pgi (MSEDJ_58500).
(10) alpha-D-Glucose 6-phosphate <=> beta-D-Glucose 6-phosphate (R02739, EC 5.3.1.9). Catalysed by glucose-6-phosphate isomerase: pgi.

## Formaldehyde assimilation, ribulose monophosphate pathway (module M00345, partly present)
(1) D-Ribulose 5-phosphate + Formaldehyde <=> D-arabino-Hex-3-ulose 6-phosphate. Reaction R05338. No gene is listed for this step.
(2) D-arabino-Hex-3-ulose 6-phosphate <=> D-Fructose 6-phosphate. Reaction R05339. No gene is listed for this step.
(3) D-Fructose 6-phosphate => D-Fructose 1,6-bisphosphate. ATP + D-Fructose 6-phosphate <=> ADP + D-Fructose 1,6-bisphosphate (R00756, EC 2.7.1.11). Catalysed by ATP-dependent phosphofructokinase / diphosphate-dependent phosphofructokinase: pfkA (MSEDJ_32940).
(4) D-Fructose 1,6-bisphosphate <=> D-Glyceraldehyde 3-phosphate. D-Fructose 1,6-bisphosphate <=> Glycerone phosphate + D-Glyceraldehyde 3-phosphate (R01068, EC 4.1.2.13). Catalysed by fructose-bisphosphate aldolase, class II: MSEDJ_06940, MSEDJ_10450, MSEDJ_10750, fbaA (MSEDJ_18420).

## Further reactions
  D-Ribose 5-phosphate <=> 5-Phospho-alpha-D-ribose 1-diphosphate. ATP + D-Ribose 5-phosphate <=> AMP + 5-Phospho-alpha-D-ribose 1-diphosphate (R01049, EC 2.7.6.1). Catalysed by ribose-phosphate pyrophosphokinase: prs (MSEDJ_57230).
  D-Xylulose 5-phosphate => D-Glyceraldehyde 3-phosphate. D-Xylulose 5-phosphate + Orthophosphate <=> Acetyl phosphate + D-Glyceraldehyde 3-phosphate + H2O (R01621, EC 4.1.2.9). Catalysed by xylulose-5-phosphate/fructose-6-phosphate phosphoketolase: MSEDJ_21480.
  D-Fructose 6-phosphate <=> D-Fructose 1,6-bisphosphate. Diphosphate + D-Fructose 6-phosphate <=> Orthophosphate + D-Fructose 1,6-bisphosphate (R00764, EC 2.7.1.90). Catalysed by ATP-dependent phosphofructokinase / diphosphate-dependent phosphofructokinase: pfkA.
  D-Fructose 1,6-bisphosphate => D-Fructose 6-phosphate. D-Fructose 1,6-bisphosphate + H2O <=> D-Fructose 6-phosphate + Orthophosphate (R00762, EC 3.1.3.11). Catalysed by fructose-1,6-bisphosphatase II: glpX (MSEDJ_55060).
  alpha-D-Glucose 6-phosphate <=> beta-D-Fructose 6-phosphate (R02740, EC 5.3.1.9). Catalysed by glucose-6-phosphate isomerase: pgi.
  D-Gluconic acid => 6-Phospho-D-gluconate. ATP + D-Gluconic acid <=> ADP + 6-Phospho-D-gluconate (R01737, EC 2.7.1.12). Catalysed by gluconokinase: aroK_1 (MSEDJ_17400).
  D-Ribose <=> D-Ribose 5-phosphate. ATP + D-Ribose <=> ADP + D-Ribose 5-phosphate (R01051, EC 2.7.1.15). Catalysed by ribokinase: rbsK_1 (MSEDJ_00750), rbsK_2 (MSEDJ_48720).
  alpha-D-Ribose 1-phosphate <=> D-Ribose 5-phosphate (R01057, EC 5.4.2.2). Catalysed by phosphoglucomutase: pgm (MSEDJ_30280).
  2-Deoxy-D-ribose 5-phosphate <=> D-Glyceraldehyde 3-phosphate. 2-Deoxy-D-ribose 5-phosphate <=> D-Glyceraldehyde 3-phosphate + Acetaldehyde (R01066, EC 4.1.2.4). Catalysed by deoxyribose-phosphate aldolase: deoC (MSEDJ_19990).
  Deoxyribose <=> 2-Deoxy-D-ribose 5-phosphate. 2-Deoxy-D-ribose 5-phosphate + ADP <=> Deoxyribose + ATP (R02750, EC 2.7.1.15). Catalysed by ribokinase: rbsK_1, rbsK_2.

## Modules complete in this genome
  Pentose phosphate pathway (Pentose phosphate cycle) (M00004)
  PRPP biosynthesis, ribose-5P => PRPP (M00005)
  Pentose phosphate pathway, oxidative phase, glucose-6P => ribulose-5P (M00006)
  Pentose phosphate pathway, non-oxidative phase, fructose-6P => ribose-5P (M00007)
